Pathway: Sulfur metabolism - Ochotona princeps (American pika)
KEGG pathway opi00920
Organism: Ochotona princeps (American pika) (Eukaryotes > Animals > Mammals > Lagomorpha)
Genes are placed on KEGG's reference pathway by orthology. The organism may not use every step.
Class: Metabolism > Energy metabolism

## Reactions
  Sulfate <=> Adenylyl sulfate. ATP + Sulfate <=> Diphosphate + Adenylyl sulfate (R00529, EC 2.7.7.4). Catalysed by 3'-phosphoadenosine 5'-phosphosulfate synthase: PAPSS1 (101526103), PAPSS2 (101530439).
  Adenylyl sulfate => 3'-Phosphoadenylyl sulfate. ATP + Adenylyl sulfate <=> ADP + 3'-Phosphoadenylyl sulfate (R00509, EC 2.7.1.25). Catalysed by 3'-phosphoadenosine 5'-phosphosulfate synthase: PAPSS1, PAPSS2.
  3'-Phosphoadenylyl sulfate => Adenylyl sulfate. 3'-Phosphoadenylyl sulfate + H2O <=> Adenylyl sulfate + Orthophosphate (R00508, EC 3.1.3.7). Catalysed by 3'(2'), 5'-bisphosphate nucleotidase: BPNT1 (101536640); Golgi-resident PAP phosphatase: BPNT2 (101529428).
  Sulfite => Sulfate. Sulfite + Oxygen + H2O <=> Sulfate + Hydrogen peroxide (R00533, EC 1.8.3.1). Catalysed by sulfite oxidase: SUOX (101535471).
  Hydrogen sulfide => S-Sulfanylglutathione. Hydrogen sulfide + Glutathione + Quinone <=> S-Sulfanylglutathione + Hydroquinone (R11929, EC 1.8.5.8). Catalysed by eukaryotic sulfide quinone oxidoreductase: SQOR (101525399).
  S-Sulfanylglutathione => Sulfite. S-Sulfanylglutathione + Oxygen + H2O <=> Glutathione + Sulfite (R08678, EC 1.13.11.18). Catalysed by sulfur dioxygenase: ETHE1 (101526445).
  Methanethiol => Hydrogen sulfide. Methanethiol + Oxygen + H2O <=> Hydrogen sulfide + Formaldehyde + Hydrogen peroxide (R01851, EC 1.8.3.4). Catalysed by methanethiol oxidase: SELENBP1 (101533902).
  Thiosulfate => Sulfite. Thiosulfate + Cyanide ion <=> Sulfite + Thiocyanate (R01931, EC 2.8.1.1). Catalysed by thiosulfate/3-mercaptopyruvate sulfurtransferase: MPST (101533266), TST (101533510).
